Lipoic acid metabolism - Prosthecochloris aestuarii
KEGG pathway paa00785
Organism: Prosthecochloris aestuarii (Prokaryotes > Bacteria > Chlorobiota > Prosthecochloris)
Derived from the reference map by orthology, which does not show that the pathway is active here.
Class: Metabolism > Metabolism of cofactors and vitamins

## Glycine cleavage system (module M00621, complete in this genome)
1. Glycine + Lipoylprotein <=> [Protein]-S8-aminomethyldihydrolipoyllysine + CO2 (R03425, EC 1.4.4.2). Catalysed by glycine cleavage system P protein (glycine dehydrogenase) subunit 1: Paes_0535; glycine cleavage system P protein (glycine dehydrogenase) subunit 2: Paes_0171.
2. [Protein]-S8-aminomethyldihydrolipoyllysine + Tetrahydrofolate <=> Dihydrolipoylprotein + 5,10-Methylenetetrahydrofolate + Ammonia (R04125, EC 2.1.2.10). Catalysed by glycine cleavage system T protein (aminomethyltransferase): Paes_1817.
3. Dihydrolipoylprotein <=> Lipoylprotein. Dihydrolipoylprotein + NAD+ <=> Lipoylprotein + NADH + H+ (R03815, EC 1.8.1.4). Catalysed by dihydrolipoyl dehydrogenase: Paes_1439.
4. From the substrate of step 2: Glycine + Tetrahydrofolate => Ammonia + 5,10-Methylenetetrahydrofolate. Glycine + Tetrahydrofolate + NAD+ <=> 5,10-Methylenetetrahydrofolate + Ammonia + CO2 + NADH + H+ (R01221, EC 1.4.1.27). Catalysed by glycine cleavage system P protein (glycine dehydrogenase) subunit 1: Paes_0535; glycine cleavage system P protein (glycine dehydrogenase) subunit 2: Paes_0171; dihydrolipoyl dehydrogenase: Paes_1439; glycine cleavage system T protein (aminomethyltransferase): Paes_1817; glycine cleavage system H protein: Paes_0534.

## Lipoic acid biosynthesis, plants and bacteria, octanoyl-ACP => dihydrolipoyl-E2/H (module M00881, partly present)
1. Octanoyl-[acp] => [Lipoyl-carrier protein E2]-N6-octanoyl-L-lysine. Reaction R12427. No gene is listed for this step.
2. [Lipoyl-carrier protein E2]-N6-octanoyl-L-lysine => Enzyme N6-(dihydrolipoyl)lysine. [Lipoyl-carrier protein E2]-N6-octanoyl-L-lysine + [Fe-S] cluster scaffold protein carrying a [4Fe-4S]2+ cluster + 2 S-Adenosyl-L-methionine + 2 Reduced [2Fe-2S] ferredoxin + 8 H+ <=> Enzyme N6-(dihydrolipoyl)lysine + [Fe-S] cluster scaffold protein + 2 Hydrogen sulfide + 4 Fe2+ + 2 L-Methionine + 2 5'-Deoxyadenosine + 2 Oxidized [2Fe-2S] ferredoxin (R12423, EC 2.8.1.8). Catalysed by lipoyl synthase: Paes_1149.
3. From the substrate of step 1: Octanoyl-[acp] => [Glycine cleavage system H]-N6-octanoyl-L-lysine. Octanoyl-[acp] + Glycine cleavage system H <=> [Glycine cleavage system H]-N6-octanoyl-L-lysine + Acyl-carrier protein (R12428, EC 2.3.1.181). Catalysed by lipoyl(octanoyl) transferase: Paes_1477.
4. [Glycine cleavage system H]-N6-octanoyl-L-lysine => Dihydrolipoylprotein. [Glycine cleavage system H]-N6-octanoyl-L-lysine + [Fe-S] cluster scaffold protein carrying a [4Fe-4S]2+ cluster + 2 S-Adenosyl-L-methionine + 2 Reduced [2Fe-2S] ferredoxin + 8 H+ <=> Dihydrolipoylprotein + [Fe-S] cluster scaffold protein + 2 Hydrogen sulfide + 4 Fe2+ + 2 L-Methionine + 2 5'-Deoxyadenosine + 2 Oxidized [2Fe-2S] ferredoxin (R12424, EC 2.8.1.8). Catalysed by lipoyl synthase: Paes_1149.

## Further reactions
  Enzyme N6-(dihydrolipoyl)lysine <=> Enzyme N6-(lipoyl)lysine. Enzyme N6-(dihydrolipoyl)lysine + NAD+ <=> Enzyme N6-(lipoyl)lysine + NADH + H+ (R07618, EC 1.8.1.4). Catalysed by dihydrolipoyl dehydrogenase: Paes_1439.

## Modules complete in this genome
  Glycine cleavage system (M00621)
  Pyruvate oxidation, pyruvate => acetyl-CoA (M00307)
